# Tryptophan metabolism - Janibacter alittae
KEGG pathway jai00380
Organism: Janibacter alittae (Prokaryotes > Bacteria > Actinomycetota > Janibacter)
The steps and any description are KEGG's general ones. This genome's genes are matched to them by orthology.
Only part of this genome's gene assignments is listed here.
Class: Metabolism > Amino acid metabolism

Reactions:
  2-Oxoadipate => Glutaryl-CoA. 2-Oxoadipate + CoA + NAD+ <=> Glutaryl-CoA + CO2 + NADH + H+ (R01933, EC 1.2.1.-). Catalysed by dihydrolipoyl dehydrogenase: lpdA (V1351_06640), lpdA (V1351_10475).
  Crotonoyl-CoA => (S)-3-Hydroxybutanoyl-CoA. (S)-3-Hydroxybutanoyl-CoA <=> Crotonoyl-CoA + H2O (R03026, EC 4.2.1.17). Catalysed by enoyl-CoA hydratase: V1351_04485.
  Acetoacetyl-CoA => Acetyl-CoA. 2 Acetyl-CoA <=> CoA + Acetoacetyl-CoA (R00238, EC 2.3.1.9). Catalysed by acetyl-CoA C-acetyltransferase: V1351_04385, V1351_07770.
